A KEGG organism pathway
Organism: Fictibacillus arsenicus (Prokaryotes > Bacteria > Bacilli > Fictibacillus)
The steps and any description are KEGG's general ones. This genome's genes are matched to them by orthology.

Reactions
  Malonyl-CoA + Acyl-carrier protein => Malonyl-[acyl-carrier protein]. Malonyl-CoA + Acyl-carrier protein <=> CoA + Malonyl-[acyl-carrier protein] (R01626, EC 2.3.1.39). Catalysed by [acyl-carrier-protein] S-malonyltransferase: ABE41_009535.
  Apo-[acyl-carrier protein] => Acyl-carrier protein. CoA + Apo-[acyl-carrier protein] <=> Adenosine 3',5'-bisphosphate + Acyl-carrier protein (R01625, EC 2.7.8.7). Catalysed by holo-[acyl-carrier protein] synthase: ABE41_001155.

Other genes on the map
  ABE41_009545: acyl carrier protein [K02078]

This pathway is Mycolic acid biosynthesis - Fictibacillus arsenicus.
KEGG pathway far00074
Class: Metabolism > Lipid metabolism

Mycolic acids are alpha-alkyl, beta-hydroxy long-chain fatty acids, which are essential components of the cell walls of mycobacteria and related bacteria such as Nocardia and Rhodococcus. The structures of mycolic acids are composed of a meromycolic chain and an alpha-branch. Functional groups and carbon chain lengths vary depending on the genus, species and strain levels of bacteria. Corynebacteria also synthesize mycolic acids, called corynomycolic acids, which are shorter and less modified than mycobacterial mycolic acids. In mycobacteria, the biosynthetic pathway starts with de novo synthesis and elongation of fatty acids by FAS I and FAS II, respectively. FAS II products undergo further elongation, desaturation and modification to produce meromycolic acids, while carboxylation of very-long-chain acyl-CoA further elongated by FAS I yields carboxyacyl-CoA (alpha-branch). Mycolic beta-ketoester formed by condensation of the activated meromycolic chain and the carboxylated acyl chain, upon reduction, leads to the mature mycolate, TMM (trehalose monomycolate). Mycolyltransferase (Ag85) then catalyzes the transfer of a mycolate from TMM to the cell wall arabinogalactan and to other TMMs to form mAGP and TDM (trehalose dimycolate), respectively.
